A KEGG organism pathway
Organism: Marinobacter adhaerens (Prokaryotes > Bacteria > other Gammaproteobacteria > Marinobacter)
Derived from the reference map by orthology, which does not show that the pathway is active here.

Reaction sequence 1 (genes listed for only part of it)
Step 1: D-Glucose 1-phosphate => UDP-glucose. UTP + D-Glucose 1-phosphate <=> Diphosphate + UDP-glucose (R00289, EC 2.7.7.9). Catalysed by UTP--glucose-1-phosphate uridylyltransferase: galU (HP15_1935).
Step 2: UDP-glucose => Amylose. Reaction R00292. No gene is listed for this step.
Step 3: From the substrate of step 1: D-Glucose 1-phosphate => ADP-glucose. ATP + D-Glucose 1-phosphate <=> Diphosphate + ADP-glucose (R00948, EC 2.7.7.27). Catalysed by glucose-1-phosphate adenylyltransferase: glgC (HP15_1711).
Step 4: ADP-glucose => Amylose. ADP-glucose + Amylose <=> ADP + Amylose (R02421, EC 2.4.1.21). Catalysed by starch synthase: HP15_1713.
Step 5: Amylose <=> Starch (R02110, EC 2.4.1.18). Catalysed by 1,4-alpha-glucan branching enzyme: HP15_1712.

Reaction sequence 2
Step 1: Starch => D-Glucose 1-phosphate. Starch + Orthophosphate <=> Amylose + D-Glucose 1-phosphate (R02111, EC 2.4.1.1). Catalysed by glycogen phosphorylase: HP15_1706, HP15_1714; 4-alpha-glucanotransferase: malQ (HP15_1709).
Step 2: D-Glucose 1-phosphate <=> D-Glucose 6-phosphate (R08639, EC 5.4.2.2). Catalysed by phosphomannomutase / phosphoglucomutase: algC (HP15_3318).

Further reactions
  D-Glucose 1-phosphate => CDP-glucose. CTP + D-Glucose 1-phosphate <=> Diphosphate + CDP-glucose (R00956, EC 2.7.7.33). Catalysed by glucose-1-phosphate cytidylyltransferase: rfbF (HP15_1902).
  D-Glucose => D-Glucose 6-phosphate. ATP + D-Glucose <=> ADP + D-Glucose 6-phosphate (R00299, EC 2.7.1.2). Catalysed by glucokinase: glk (HP15_2173).
  D-Glucose 6-phosphate <=> D-Fructose 6-phosphate (R00771, EC 5.3.1.9). Catalysed by glucose-6-phosphate isomerase: pgi (HP15_322).
  Maltose => D-Glucose + Amylose. Amylose + n D-Glucose <=> n Maltose (R05196, EC 2.4.1.25). Catalysed by 4-alpha-glucanotransferase: malQ.
  Sucrose <=> D-Fructose + D-Glucose 1-phosphate. Sucrose + Orthophosphate <=> D-Fructose + D-Glucose 1-phosphate (R00803, EC 2.4.1.7). Catalysed by sucrose phosphorylase: HP15_1148.

Name of this pathway: Starch and sucrose metabolism - Marinobacter adhaerens
KEGG pathway mad00500
Class: Metabolism > Carbohydrate metabolism

Modules complete in this genome
  Glycogen biosynthesis, glucose-1P => glycogen/starch (M00854)
